A KEGG organism pathway
Organism: Diuraphis noxia (Russian wheat aphid) (Eukaryotes > Animals > Insects > other Insecta)
Derived from the reference map by orthology, which does not show that the pathway is active here.

Reactions
- Imidazole-4-acetaldehyde => Imidazole-4-acetate. Imidazole-4-acetaldehyde + NAD+ + H2O <=> Imidazole-4-acetate + NADH + H+ (R04065, EC 1.2.1.3). Catalysed by aldehyde dehydrogenase (NAD+): Aldh-III (107162929), 107163697, 107163716, Aldh (107167460); aldehyde dehydrogenase family 7 member A1: Aldh7A1 (107173527).
- Carnosine => L-Histidine. Carnosine + H2O <=> beta-Alanine + L-Histidine (R01166, EC 3.4.13.18). Catalysed by cytosolic nonspecific dipeptidase: 107164375, 107164376.
- L-Histidine => Histamine. L-Histidine <=> Histamine + CO2 (R01167, EC 4.1.1.22). Catalysed by histidine decarboxylase: Hdc (107167737).
- Carnosine => beta-Alanyl-N(pi)-methyl-L-histidine. S-Adenosyl-L-methionine + Carnosine <=> S-Adenosyl-L-homocysteine + beta-Alanyl-N(pi)-methyl-L-histidine (R02144, EC 2.1.1.22). Catalysed by carnosine N-methyltransferase: 107169046.

The pathway described above: Histidine metabolism - Diuraphis noxia (Russian wheat aphid)
KEGG pathway dnx00340
Class: Metabolism > Amino acid metabolism
